MapMan bin: Multi-process regulation > G-protein-dependent signalling > heterotrimeric G-protein complex > component beta
Species: Physcomitrium patens
Database: MapMan bin assignment (PLAZA 5.0)
Identifier: 27.9.2.3
Parent bin: Multi-process regulation > G-protein-dependent signalling > heterotrimeric G-protein complex

Genes assigned to this bin (2):
- LOC112278789 (guanine nucleotide-binding protein subunit beta-2)
- Pp3c1_35990
